One subsystem of 16bestgem Saccharina latissima FEMALE, a genome-scale metabolic model of Saccharina latissima: 4 reactions and 11 genes.

1. Citrate oxaloacetate-lyase ((pro-3S)-CH2COO- -> acetyl-CoA)
   acetyl-CoA + H2O + oxaloacetate => citrate + CoA + H+  (cytosol)
   Genes: predicted_D_dichotoma_M_contig952_20241_1_vs_S-latissima_F_contig1977;predicted_S_ischiensis_contig22_6588_1_vs_S-latissima_F_contig1977;predicted_Ecto_sp6_S_contig78_16835_1_vs_S-latissima_F_contig1977;predicted_S_promiscuus_M_contig2_5413_1_vs_S-latissima_F_contig1977;predicted_C_linearis_contig27_6859_1_vs_S-latissima_F_contig1977;predicted_UNPIN0013CG0610_vs_S-latissima_F_contig1977;predicted_F_serratus_M_contig5_14778_1_vs_S-latissima_F_contig1977;predicted_Ec_01_009750_1_vs_S-latissima_F_contig1977;predicted_P_littoralis_Contig67_42_1_vs_S-latissima_F_contig1977;predicted_E_fasciculatus_M_contig137_3091_1_vs_S-latissima_F_contig1977;predicted_A_nodosum_M_contig1368_13_1_vs_S-latissima_F_contig1977;predicted_SJ02212_vs_S-latissima_F_contig1977;predicted_D_herbacea_M_contig6_13239_1_vs_S-latissima_F_contig1977;predicted_E_crouaniorum_2c_M_contig23_7004_1_vs_S-latissima_F_contig1977;predicted_P_fluviatile_contig33_7830_1_vs_S-latissima_F_contig1977;predicted_E_siliculosus_1a_M_contig6_13847_1_vs_S-latissima_F_contig1977;predicted_P_lacustris_contig372_9600_1_vs_S-latissima_F_contig1977

2. (S)-Malate hydro-lyase
   (S)-malate <=> fumarate + H2O  (cytosol)
   Genes: (S_latissima_F_contig498_12497_1) or (S_latissima_F_contig118_1420_1) or (S_latissima_F_contig741_15277_1) or (S_latissima_F_contig21_6369_1)

3. RXN-14971
   an electron-transfer quinone + succinate <=> an electron-transfer quinol + fumarate  (cytosol)
   Genes: (S_latissima_F_contig518_12859_1) or (S_latissima_F_contig1068_562_1) or (S_latissima_F_contig178_4964_1) or (S_latissima_F_contig178_4963_1) or (S_latissima_F_contig849_16362_1)

4. IDH (ambiguous)
   D-threo-isocitrate + NADP+ <=> 2-oxoglutarate + CO2 + NADPH  (cytosol)
   Genes: S_latissima_F_contig23_7114_1

Subsystem: TCA cycle VII (acetate-producers)